Organism: Pseudomonas knackmussii B13. Proteins placed by automatic annotation (unreviewed entries).

Member: anhydro-N-acetylmuramic acid kinase (EC 2.7.1.170). Genes: anmK (PKB_0592, A0A024HBL8)
  1,6-anhydro-N-acetyl-beta-muramate + ATP + H2O = N-acetyl-D-muramate 6-phosphate + ADP + H(+) [RHEA:24952]

Pathway: 1,6-anhydro-N-acetylmuramate degradation (amino-sugar metabolism) in Pseudomonas knackmussii B13.
